A KEGG organism pathway
Organism: Streptomyces buecherae (Prokaryotes > Bacteria > Actinomycetota > Streptomyces)
Genes are placed on KEGG's reference pathway by orthology. The organism may not use every step.

[Genes]
* H7H31_28135: DEDDh family exonuclease [K02342; EC 2.7.7.7]
* H7H31_06320: 3'-5' exonuclease [K02342; EC 2.7.7.7]
* dnaE (H7H31_27180): DNA polymerase III subunit alpha [K02337; EC 2.7.7.7]
* H7H31_17700: DNA polymerase III subunit gamma and tau [K02343; EC 2.7.7.7]
* H7H31_17980: DNA polymerase III subunit delta' [K02341; EC 2.7.7.7]
* holA (H7H31_24715): DNA polymerase III subunit delta [K02340; EC 2.7.7.7]
* dnaN (H7H31_16270): DNA polymerase III subunit beta [K02338; EC 2.7.7.7]
* dnaB (H7H31_16430): replicative DNA helicase [K02314; EC 5.6.2.3]
* H7H31_25130: DNA primase [K02316; EC 2.7.7.101]
* H7H31_24095: single-stranded DNA-binding protein [K03111]
* H7H31_16410: single-stranded DNA-binding protein [K03111]
* H7H31_30795: ribonuclease HI [K03469; EC 3.1.26.4]
* H7H31_26005: bifunctional RNase H/acid phosphatase [K22316; EC 3.1.26.4, 3.1.3.73]
* H7H31_07205: ribonuclease HII [K03470; EC 3.1.26.4]
* polA (H7H31_27575): DNA polymerase I [K02335; EC 2.7.7.7]
* ligA (H7H31_08430): NAD-dependent DNA ligase LigA [K01972; EC 6.5.1.2]

Name of this pathway: DNA replication - Streptomyces buecherae
KEGG pathway sby03030
Class: Genetic Information Processing > Replication and repair
